Organism: Acidocella aromatica. Proteins placed by automatic annotation (unreviewed entries).

Sub-pathway: dimethylallyl diphosphate from (2E)-4-hydroxy-3-methylbutenyl diphosphate
Step 1 of 1: 4-hydroxy-3-methylbut-2-enyl diphosphate reductase (EC 1.17.7.4). Genes: ispH (HNP71_000828, A0A840VM93)
  dimethylallyl diphosphate + 2 oxidized [2Fe-2S]-[ferredoxin] + H2O = (2E)-4-hydroxy-3-methylbut-2-enyl diphosphate + 2 reduced [2Fe-2S]-[ferredoxin] + 2 H(+) [RHEA:24825]
  isopentenyl diphosphate + 2 oxidized [2Fe-2S]-[ferredoxin] + H2O = (2E)-4-hydroxy-3-methylbut-2-enyl diphosphate + 2 reduced [2Fe-2S]-[ferredoxin] + 2 H(+) [RHEA:24488]

Pathway: dimethylallyl diphosphate biosynthesis (isoprenoid biosynthesis) in Acidocella aromatica.
